# Inositol phosphate metabolism - Palleronia sp. LCG004
KEGG pathway plcg00562
Organism: Palleronia sp. LCG004 (Prokaryotes > Bacteria > Alphaproteobacteria > Palleronia)
Projected from a reference pathway through KEGG orthologs, so not all of it need apply to this organism.
Class: Metabolism > Carbohydrate metabolism

Reactions:
1D-myo-Inositol 3-phosphate => myo-Inositol. 1D-myo-Inositol 3-phosphate + H2O <=> myo-Inositol + Orthophosphate (R01187, EC 3.1.3.25). Catalysed by myo-inositol-1(or 4)-monophosphatase: RVY76_08730, RVY76_14140, RVY76_16255, RVY76_17900.
Inositol 1-phosphate => myo-Inositol. Inositol 1-phosphate + H2O <=> myo-Inositol + Orthophosphate (R01185, EC 3.1.3.25). Catalysed by myo-inositol-1(or 4)-monophosphatase: RVY76_08730, RVY76_14140, RVY76_16255, RVY76_17900.
myo-Inositol <=> 2,4,6/3,5-Pentahydroxycyclohexanone. myo-Inositol + NAD+ <=> 2,4,6/3,5-Pentahydroxycyclohexanone + NADH + H+ (R01183, EC 1.1.1.18). Catalysed by myo-inositol 2-dehydrogenase / D-chiro-inositol 1-dehydrogenase: iolG (RVY76_12665).
2,4,6/3,5-Pentahydroxycyclohexanone <=> 3D-3,5/4-Trihydroxycyclohexane-1,2-dione. 2,4,6/3,5-Pentahydroxycyclohexanone <=> 3D-3,5/4-Trihydroxycyclohexane-1,2-dione + H2O (R02782, EC 4.2.1.44). Catalysed by inosose dehydratase: iolE (RVY76_12680).
3D-3,5/4-Trihydroxycyclohexane-1,2-dione => 5-Deoxy-D-glucuronate. 3D-3,5/4-Trihydroxycyclohexane-1,2-dione + H2O <=> 5-Deoxy-D-glucuronate (R08603, EC 3.7.1.22). Catalysed by 3D-(3,5/4)-trihydroxycyclohexane-1,2-dione acylhydrolase (decyclizing): iolD (RVY76_12675).
5-Deoxy-D-glucuronate <=> 2-Deoxy-5-keto-D-gluconic acid (R08503, EC 5.3.1.30). Catalysed by 5-deoxy-glucuronate isomerase: iolB (RVY76_12685).
2-Deoxy-5-keto-D-gluconic acid => 2-Deoxy-5-keto-D-gluconic acid 6-phosphate. 2-Deoxy-5-keto-D-gluconic acid + ATP <=> 2-Deoxy-5-keto-D-gluconic acid 6-phosphate + ADP (R05661, EC 2.7.1.92). Catalysed by 5-dehydro-2-deoxygluconokinase: iolC (RVY76_12670).
3-Oxopropanoate => Acetyl-CoA. 3-Oxopropanoate + CoA + NAD+ <=> Acetyl-CoA + CO2 + NADH + H+ (R00705, EC 1.2.1.18, 1.2.1.27). Catalysed by malonate-semialdehyde dehydrogenase (acetylating) / methylmalonate-semialdehyde dehydrogenase: RVY76_09150.
3-Oxopropanoate => Acetyl-CoA. 3-Oxopropanoate + CoA + NADP+ <=> Acetyl-CoA + CO2 + NADPH + H+ (R00706, EC 1.2.1.18). Catalysed by malonate-semialdehyde dehydrogenase (acetylating) / methylmalonate-semialdehyde dehydrogenase: RVY76_09150.
Glycerone phosphate => D-Glyceraldehyde 3-phosphate. D-Glyceraldehyde 3-phosphate <=> Glycerone phosphate (R01015, EC 5.3.1.1). Catalysed by triosephosphate isomerase (TIM): tpiA (RVY76_08875).
myo-Inositol 4-phosphate => myo-Inositol. myo-Inositol 4-phosphate + H2O <=> myo-Inositol + Orthophosphate (R01186, EC 3.1.3.25). Catalysed by myo-inositol-1(or 4)-monophosphatase: RVY76_08730, RVY76_14140, RVY76_16255, RVY76_17900.
1D-chiro-Inositol <=> 1-Keto-D-chiro-inositol. 1D-chiro-Inositol + NAD+ <=> 1-Keto-D-chiro-inositol + NADH + H+ (R09951, EC 1.1.1.369). Catalysed by myo-inositol 2-dehydrogenase / D-chiro-inositol 1-dehydrogenase: iolG.
